Organism: Desulfosudis oleivorans Hxd3. Proteins placed by automatic annotation (unreviewed entries).

Sub-pathway: 1-deoxy-D-xylulose 5-phosphate from D-glyceraldehyde 3-phosphate and pyruvate
Step 1 of 1: 1-deoxy-D-xylulose-5-phosphate synthase (EC 2.2.1.7). Genes: dxs (Dole_1662, A9A0G6)
  D-glyceraldehyde 3-phosphate + pyruvate + H(+) = 1-deoxy-D-xylulose 5-phosphate + CO2 [RHEA:12605]

Pathway: 1-deoxy-D-xylulose 5-phosphate biosynthesis (metabolic intermediate biosynthesis) in Desulfosudis oleivorans Hxd3.
